Coenzyme metabolism > chlorophyll metabolism > chlorophyll biosynthesis > de novo phytyl-diphosphate biosynthesis > geranylgeranyl reductase (CHLP)
Trifolium pratense, MapMan bin assignment (PLAZA 5.0)

Identifier: 7.13.1.8.1
Parent bin: Coenzyme metabolism > chlorophyll metabolism > chlorophyll biosynthesis > de novo phytyl-diphosphate biosynthesis

Genes assigned to this bin (2):
- TPR.G11730
- TPR.G9248
